MYOCD: predicted functional interactions
Reactome functional interaction network. Organism: Homo sapiens.

- MYOCD has a predicted functional interaction (classifier score) with MYOD1 (0.91).